L-arginine biosynthesis in Peptacetobacter hiranonis DSM 13275

Class: Amino-acid biosynthesis. Proteins placed by automatic annotation (unreviewed entries).

Sub-pathway: carbamoyl phosphate from bicarbonate
Step 1 of 1: carbamoyl-phosphate synthase (glutamine-hydrolyzing) (EC 6.3.5.5). Genes: carA (CLOHIR_01717, B6G0R1), carA (CLOHIR_02209, B6G247)
  hydrogencarbonate + L-glutamine + 2 ATP + H2O = carbamoyl phosphate + L-glutamate + 2 ADP + phosphate + 2 H(+) [RHEA:18633]
  L-glutamine + H2O = L-glutamate + NH4(+) [RHEA:15889]
Step 1 of 1: carbamoyl-phosphate synthase (glutamine-hydrolyzing) (EC 6.3.5.5); carbamoyl-phosphate synthase (ammonia) (EC 6.3.4.16). Genes: carB (CLOHIR_01718, B6G0R2), carB (CLOHIR_02210, B6G248)
  hydrogencarbonate + L-glutamine + 2 ATP + H2O = carbamoyl phosphate + L-glutamate + 2 ADP + phosphate + 2 H(+) [RHEA:18633]
  hydrogencarbonate + NH4(+) + 2 ATP = carbamoyl phosphate + 2 ADP + phosphate + 2 H(+) [RHEA:18029]

Sub-pathway: L-arginine from L-ornithine and carbamoyl phosphate
Step 2 of 3: argininosuccinate synthase (EC 6.3.4.5). Genes: argG (CLOHIR_01256, B6FZF2)
  L-citrulline + L-aspartate + ATP = 2-(N(omega)-L-arginino)succinate + AMP + diphosphate + H(+) [RHEA:10932]
Step 3 of 3: argininosuccinate lyase (EC 4.3.2.1). Genes: argH (CLOHIR_02017, B6G1L0)
  2-(N(omega)-L-arginino)succinate = fumarate + L-arginine [RHEA:24020]
